Hyaluronan metabolism in Bacteroides thetaiotaomicron ERR2221274
Subsystem of AGORA2 Bacteroides thetaiotaomicron ERR2221274, a genome-scale metabolic model of Bacteroides thetaiotaomicron ERR2221274, version 2.01. It holds 3 reactions.

1. beta-glucuronidase, hyaluronan degradation, periplasmatic (GLCAASE8epp)
   H2O + hyaluronan => D-glucuronate + hyaluronan degradation product 1  (periplasm)

2. beta-N-acetylhexosaminidase, hyaluronan degradation, periplasmatic (NACHEX27epp)
   H2O + hyaluronan degradation product 1 => N-acetyl-D-glucosamine + hyaluronan biosynthesis, precursor 1  (periplasm)

3. beta-glucuronidase, hyaluronan degradation, periplasmatic (GLCAASE9epp)
   2 H2O + hyaluronan biosynthesis, precursor 1 => N-acetyl-D-glucosamine + D-glucuronate  (periplasm)